Organism: Triticum turgidum
Source: MapMan bin assignment (PLAZA 5.0)

Genes assigned to this bin (4):
TRITD1Av1G026390, TRITD1Bv1G035130, TRITD3Av1G178570, TRITD3Bv1G159990

MapMan bin: RNA biosynthesis > RNA polymerase III-dependent transcription > TFIIIe transcription factor complex > component RPC82
Identifier: 15.4.5.1
Parent bin: RNA biosynthesis > RNA polymerase III-dependent transcription > TFIIIe transcription factor complex
